Pentose phosphate pathway in Nonomuraea ATCC 55076

Genome GCF_002057455.1 (Actinomycetota); 7 of 8 orthologous groups present.

- Zwf, Glucose-6-phosphate dehydrogenase (COG0364; EC 1.1.1.49): BKM31_RS05525 (WP_080037083.1, 533 aa), BKM31_RS25050 (WP_080040450.1, 455 aa), BKM31_RS26200 (WP_155128063.1, 491 aa)
- Pgl, 6-phosphogluconolactonase (COG0363; EC 3.1.1.31): BKM31_RS05515 (WP_080037081.1, 257 aa), BKM31_RS10065 (WP_222107184.1, 273 aa)
- Gnd, 6-phosphogluconate dehydrogenase (COG0362; EC 1.1.1.44): BKM31_RS24645 (WP_080040387.1, 474 aa)
- Rpe, Ribulose-5-phosphate 3-epimerase (COG0036; EC 5.1.3.1): BKM31_RS28595 (WP_080041090.1, 220 aa)
- RpiB, Ribose 5-phosphate isomerase B (COG0698; EC 5.3.1.6): BKM31_RS55595 (WP_080045795.1, 144 aa), BKM31_RS57520 (WP_080046119.1, 155 aa)
- TktA, Transketolase (COG0021; EC 2.2.1.1): BKM31_RS05540 (WP_268966939.1, 697 aa), BKM31_RS54765 (WP_230465839.1, 609 aa)
- TalB, Transaldolase (COG0176; EC 2.2.1.2): BKM31_RS05535 (WP_080037085.1, 363 aa)
Not found in this genome: RpiA (COG0120)
